MapMan bin: Cellular respiration > oxidative phosphorylation > ATP synthase complex > membrane MF0 subcomplex > subunit c
Species: Chlamydomonas reinhardtii
Database: MapMan bin assignment (PLAZA 5.0)
Identifier: 2.4.6.1.3
Parent bin: Cellular respiration > oxidative phosphorylation > ATP synthase complex > membrane MF0 subcomplex

Genes assigned to this bin (2):
- CHLRE_17g732000v5 (uncharacterized protein)
- CHLRE_17g731950v5 (uncharacterized protein)
